Organism: Mus musculus (translated from human by orthology)
Evidence: text mining, prediction, high-throughput screens or automatic expansion of pathway diagrams; not curated as such by hand

Text-mined or predicted regulation:
Ar (Androgen receptor) regulates transcription of [this gene product] [HTRIdb, ReMap, DoRothEA confidence D; PMID 20610535]
Transcription factors without a cited paper, each regulates transcription of [this gene product]: Arnt, Atf7, Cebpb, Creb3, Elf3, Foxj2, Foxk2, Foxo1, Gabpa, Gata1, Gm28047, Gtf2b, Hif1a, Hoxb13, Ikzf1, Maff, Mafg, Mafk, Meis2, Nr3c1, Prox1, Runx2, Setdb1, Sox6, Tp73, Usf2 [ReMap, DoRothEA confidence D]; Cebpa, Ctcf, E2f1, Egr1, Esr1, Ets1, Mitf, Runx1, Stat1, Tfap2c [PAZAR, DoRothEA confidence D]; Fos, Foxa1, Gata2, Gata3, Sox2, Tal1 [PAZAR, ReMap, DoRothEA confidence B]

Target: Ccdc91
Identifier: Q9D8L5
Protein name: Coiled-coil domain-containing protein 91